A KEGG organism pathway
Organism: Physeter macrocephalus (sperm whale) (Eukaryotes > Animals > Mammals > Artiodactyla)
Projected from a reference pathway through KEGG orthologs, so not all of it need apply to this organism.

## Genes
- CCR5 (112064940): C-C chemokine receptor type 5 [K04180]
- CXCR4 (102989559): C-X-C chemokine receptor type 4 [K04189]
- CD209 (102993603): CD209 antigen [K06563]

The pathway described above: Virion - Human immunodeficiency virus - Physeter macrocephalus (sperm whale)
KEGG pathway pcad03260
Class: Genetic Information Processing > Information processing in viruses
